Organism: Chondrus crispus
Source: MapMan bin assignment (Mercator4 X4, Ensembl Plants 39)

Genes assigned to this bin (5):
CHC_T00008328001, CHC_T00008368001, CHC_T00008568001, CHC_T00008645001, CHC_T00009332001

MapMan bin: RNA processing > organelle machineries > RNA splicing > plastidial RNA splicing > HCF107 transcript stability factor
Identifier: 16.10.1.1.8
Parent bin: RNA processing > organelle machineries > RNA splicing > plastidial RNA splicing
